DNA replication in Acidaminococcus intestini RyC-MR95

Class: Genetic information processing. Proteins placed by automatic annotation (unreviewed entries).

Member: ribonucleoside-diphosphate reductase (EC 1.17.4.1). Genes: nrdB (Acin_2063, G4Q588), nrdA (Acin_2064, G4Q589)
  a 2'-deoxyribonucleoside 5'-diphosphate + [thioredoxin]-disulfide + H2O = a ribonucleoside 5'-diphosphate + [thioredoxin]-dithiol [RHEA:23252]
